AGORA2 Alistipes ihumii AP11: Pyruvate metabolism
Organism: Alistipes ihumii AP11
9 reactions and 10 genes.

- Aminoacetaldehyde + H2O + NAD+ <-> Glycine + 2 H+ + NADH in the cytosol. aldehyde dehydrogenase (aminoacetaldehyde, nad[c]) (EC 1.2.1.3), encoded by BN352_RS07820.
- Acetyl-CoA + Carboxybiotin-carboxyl-carrier protein -> Holocarboxylase (biotin covalent bound to Lys residue of apoC) + Malonyl-CoA in the cytosol. Acetyl-CoA:carbon-dioxide ligase (ADP-forming) (EC 6.4.1.2), encoded by (BN352_RS03320 or BN352_RS11375) and (BN352_RS11375 or BN352_RS03320).
- Acetate + ATP <-> Acetyl phosphate + ADP in the cytosol. acetate kinase (EC 2.7.2.1), encoded by BN352_RS02580.
- Acetyl-CoA + phosphate <-> Acetyl phosphate + CoA in the cytosol. phosphotransacetylase (EC 2.3.1.8), encoded by BN352_RS02575.
- butanol + NAD+ <-> Butanal + H+ + NADH in the cytosol. alcohol dehydrogenase (butanol) (EC 1.1.1.-), encoded by BN352_RS03650 and unknown gene.
- H2O + (R)-S-lactoylglutathionate(1-) -> Reduced glutathione + H+ + D-lactate in the cytosol. Hydroxyacylglutathione Hydrolase (EC 3.1.2.6), encoded by BN352_RS03785.
- L-malate + NADP+ -> CO2 + NADPH + Pyruvate in the cytosol. Malic Enzyme (NADP) (EC 1.1.1.40), encoded by BN352_RS10675.
- Acetyl-CoA + CO2 + Reduced ferredoxin <-> CoA + Oxidized ferredoxin + H+ + Pyruvate in the cytosol. Pyruvate-flavodoxin oxidoreductase (EC 1.2.7.-) (EC 1.2.7.1), encoded by BN352_RS08310.
- Dihydroxyacetone phosphate -> methylglyoxal + phosphate in the cytosol. Methylglyoxal Synthase (EC 4.2.3.3), encoded by BN352_RS05540.

Genes: BN352_RS07820, BN352_RS03320, BN352_RS11375, BN352_RS02580, BN352_RS03650, BN352_RS03785, BN352_RS10675, BN352_RS05540, BN352_RS08310, BN352_RS02575